MapMan bin: Protein modification > targeting peptide maturation > mitochondrion
Species: Lactuca sativa
Database: MapMan bin assignment (PLAZA 5.0)
Identifier: 18.11.2
Parent bin: Protein modification > targeting peptide maturation
Child terms with annotated genes: Protein modification > targeting peptide maturation > mitochondrion > IMP inner mitochondrial membrane signal peptidase heterodimer (5); Protein modification > targeting peptide maturation > mitochondrion > MPP mitochondrial signal peptidase heterodimer (4); Protein modification > targeting peptide maturation > mitochondrion > preprotein processing peptidase (ICP55) (2); Protein modification > targeting peptide maturation > mitochondrion > mitochondrial intermediate peptidase (OCT1/MIP) (1); Protein modification > targeting peptide maturation > mitochondrion > preprotein processing peptidase (ATP23) (1); Protein modification > targeting peptide maturation > mitochondrion > targeting peptid degrading peptidase (PreP) (2)

Protein modification > targeting peptide maturation > mitochondrion > IMP inner mitochondrial membrane signal peptidase heterodimer (5):
- Lsat_1_v5_gn_2_104441
- Lsat_1_v5_gn_2_98661
- Lsat_1_v5_gn_5_126221
- Lsat_1_v5_gn_5_153041
- Lsat_1_v5_gn_7_32880

Protein modification > targeting peptide maturation > mitochondrion > MPP mitochondrial signal peptidase heterodimer (4):
Lsat_1_v5_gn_5_146360, Lsat_1_v5_gn_4_12421, Lsat_1_v5_gn_8_88241, Lsat_1_v5_gn_8_47580

Protein modification > targeting peptide maturation > mitochondrion > preprotein processing peptidase (ICP55) (2):
- Lsat_1_v5_gn_5_148721
- Lsat_1_v5_gn_5_145881

Protein modification > targeting peptide maturation > mitochondrion > mitochondrial intermediate peptidase (OCT1/MIP) (1):
Lsat_1_v5_gn_8_9260

Protein modification > targeting peptide maturation > mitochondrion > preprotein processing peptidase (ATP23) (1):
Lsat_1_v5_gn_4_184621

Protein modification > targeting peptide maturation > mitochondrion > targeting peptid degrading peptidase (PreP) (2):
- Lsat_1_v5_gn_2_29981
- Lsat_1_v5_gn_5_112961
